NADH dehydrogenase in Bacillus licheniformis DSM 13 ATCC 14580

Genome GCF_000008425.1 (Bacilli); 1 of 15 orthologous groups present.

- NuoL, Membrane H+-translocase/NADH:ubiquinone oxidoreductase subunit 5 (chain L)/Multisubunit Na+/H+ antiporter, MnhA subunit (COG1009; EC 7.1.1.2): BLI_RS04195 (WP_011197666.1, 510 aa), BLI_RS16490 (WP_003184832.1, 800 aa)
  a ubiquinone + NADH + 5 H(+)(in) = a ubiquinol + NAD(+) + 4 H(+)(out)
Not found in this genome: NuoB (COG0377), NuoD (COG0649), NuoK (COG0713), NuoA (COG0838), NuoJ (COG0839), NuoC (COG0852), NuoH (COG1005), NuoN (COG1007), NuoM (COG1008), NuoG (COG1034), NuoI (COG1143), NuoF (COG1894), NuoE (COG1905), NDUFA12 (COG3761)
